A KEGG organism pathway
Organism: Bordetella hinzii (Prokaryotes > Bacteria > Betaproteobacteria > Bordetella)
Genes are placed on KEGG's reference pathway by orthology. The organism may not use every step.

Reaction sequence 1
(1) L-Glutamate => N-Acetyl-L-glutamate. Acetyl-CoA + L-Glutamate <=> CoA + N-Acetyl-L-glutamate (R00259, EC 2.3.1.1). Catalysed by glutamate N-acetyltransferase / amino-acid N-acetyltransferase: argJ (ACR54_04156); amino-acid N-acetyltransferase: argA (ACR54_03006).
(2) N-Acetyl-L-glutamate => N-Acetyl-L-glutamate 5-phosphate. ATP + N-Acetyl-L-glutamate <=> ADP + N-Acetyl-L-glutamate 5-phosphate (R02649, EC 2.7.2.8). Catalysed by acetylglutamate kinase: argB (ACR54_04269).
(3) N-Acetyl-L-glutamate 5-phosphate => N-Acetyl-L-glutamate 5-semialdehyde. N-Acetyl-L-glutamate 5-semialdehyde + Orthophosphate + NADP+ <=> N-Acetyl-L-glutamate 5-phosphate + NADPH + H+ (R03443, EC 1.2.1.38). Catalysed by N-acetyl-gamma-glutamyl-phosphate reductase: argC_1 (ACR54_03599), argC_2 (ACR54_04075).
(4) N-Acetyl-L-glutamate 5-semialdehyde => N-Acetylornithine. N-Acetylornithine + 2-Oxoglutarate <=> N-Acetyl-L-glutamate 5-semialdehyde + L-Glutamate (R02283, EC 2.6.1.11). Catalysed by acetylornithine/N-succinyldiaminopimelate aminotransferase: argD_1 (ACR54_00475), argD_2 (ACR54_02855), astC (ACR54_04566).
(5) N-Acetylornithine => L-Ornithine. N-Acetylornithine + H2O <=> Acetate + L-Ornithine (R00669, EC 3.5.1.16). Catalysed by acetylornithine deacetylase: argE_2 (ACR54_01154), ACR54_02406, argE_3 (ACR54_03317). Alternatively: N-Acetylornithine + L-Glutamate <=> L-Ornithine + N-Acetyl-L-glutamate (R02282, EC 2.3.1.35). Catalysed by glutamate N-acetyltransferase / amino-acid N-acetyltransferase: argJ.

Reaction sequence 2
(1) Carbamoyl phosphate + L-Ornithine => L-Citrulline. Carbamoyl phosphate + L-Ornithine <=> Orthophosphate + L-Citrulline (R01398, EC 2.1.3.3). Catalysed by ornithine carbamoyltransferase: argF (ACR54_02856).
(2) L-Citrulline + L-Aspartate => N-(L-Arginino)succinate. ATP + L-Citrulline + L-Aspartate <=> AMP + Diphosphate + N-(L-Arginino)succinate (R01954, EC 6.3.4.5). Catalysed by argininosuccinate synthase: argG (ACR54_02857).
(3) N-(L-Arginino)succinate => L-Arginine + Fumarate. N-(L-Arginino)succinate <=> Fumarate + L-Arginine (R01086, EC 4.3.2.1). Catalysed by argininosuccinate lyase: argH1 (ACR54_02739), argH (ACR54_04042).

Further reactions
  N-Acetyl-L-citrulline => L-Citrulline. N-Acetyl-L-citrulline + H2O <=> Acetate + L-Citrulline (R09107, EC 3.5.1.16). Catalysed by acetylornithine deacetylase: argE_2, ACR54_02406, argE_3.
  L-Glutamine => Carbamoyl phosphate. 2 ATP + L-Glutamine + HCO3- + H2O <=> 2 ADP + Orthophosphate + L-Glutamate + Carbamoyl phosphate (R00575, EC 6.3.5.5). Catalysed by carbamoyl-phosphate synthase large subunit: carB (ACR54_01578); carbamoyl-phosphate synthase small subunit: carA (ACR54_01577).
  L-Arginine => L-Ornithine + Urea. L-Arginine + H2O <=> L-Ornithine + Urea (R00551, EC 3.5.3.1). Catalysed by arginase: rocF (ACR54_00670).
  L-Glutamate <=> Ammonia. L-Glutamate + NAD+ + H2O <=> 2-Oxoglutarate + Ammonia + NADH + H+ (R00243, EC 1.4.1.3). Catalysed by glutamate dehydrogenase (NAD(P)+): gdhA_1 (ACR54_02592).
  L-Glutamate <=> Ammonia. L-Glutamate + NADP+ + H2O <=> 2-Oxoglutarate + Ammonia + NADPH + H+ (R00248, EC 1.4.1.3, 1.4.1.4). Catalysed by glutamate dehydrogenase (NAD(P)+): gdhA_1; glutamate dehydrogenase (NADP+): gdhA_2 (ACR54_04284).
  L-Glutamine => Ammonia. L-Glutamine + H2O <=> L-Glutamate + Ammonia (R00256, EC 6.3.5.5). Catalysed by carbamoyl-phosphate synthase large subunit: carB; carbamoyl-phosphate synthase small subunit: carA.
  Urea <=> Urea-1-carboxylate. ATP + Urea + HCO3- <=> ADP + Orthophosphate + Urea-1-carboxylate (R00774, EC 6.3.4.6). Catalysed by urea/guanidine carboxylase: accA1_1 (ACR54_01301).
  Urea-1-carboxylate => CO2. Urea-1-carboxylate + H2O <=> 2 CO2 + 2 Ammonia (R00005, EC 3.5.1.54). Catalysed by allophanate hydrolase: atzF (ACR54_01300).
  2-Oxoglutarate => L-Glutamate. L-Aspartate + 2-Oxoglutarate <=> Oxaloacetate + L-Glutamate (R00355, EC 2.6.1.1). Catalysed by aspartate aminotransferase: ACR54_00410.

Compounds on the reference map, across all species
CO2; Ammonia; L-Glutamate; 2-Oxoglutarate; L-Aspartate; L-Arginine; L-Glutamine; L-Ornithine; Urea; Fumarate; Carbamoyl phosphate; L-Citrulline; N-Acetylornithine; N-Acetyl-L-glutamate; Urea-1-carboxylate; N-Acetyl-L-glutamate 5-semialdehyde; N-(L-Arginino)succinate; N-Acetyl-L-glutamate 5-phosphate; N-Acetyl-L-citrulline; LysW-L-glutamate; LysW-L-glutamyl 5-phosphate; LysW-L-glutamate 5-semialdehyde; LysW-L-ornithine

Name of this pathway: Arginine biosynthesis - Bordetella hinzii
KEGG pathway bhz00220
Class: Metabolism > Amino acid metabolism

Modules complete in this genome
  Ornithine biosynthesis, glutamate => ornithine (M00028)
  Arginine biosynthesis, ornithine => arginine (M00844)

Related pathways
  Citrate cycle (TCA cycle); Pyrimidine metabolism; Alanine, aspartate and glutamate metabolism; Arginine and proline metabolism; D-Amino acid metabolism; Nitrogen metabolism
